A KEGG organism pathway
Organism: Eikenella corrodens (Prokaryotes > Bacteria > Betaproteobacteria > Eikenella)
Derived from the reference map by orthology, which does not show that the pathway is active here.

[Reaction sequence 1]
1. L-Serine <=> O-Acetyl-L-serine. L-Serine + Acetyl-CoA <=> O-Acetyl-L-serine + CoA (R00586, EC 2.3.1.30). Catalysed by serine O-acetyltransferase: cysE (SAMEA4412678_0134).
2. O-Acetyl-L-serine + Hydrogen sulfide => L-Cysteine. O-Acetyl-L-serine + Hydrogen sulfide <=> L-Cysteine + Acetate (R00897, EC 2.5.1.47). Catalysed by cysteine synthase: cysK (SAMEA4412678_0074).

[Reaction sequence 2 (genes listed for only part of it)]
1. L-Aspartate => 4-Phospho-L-aspartate. ATP + L-Aspartate <=> ADP + 4-Phospho-L-aspartate (R00480, EC 2.7.2.4). Catalysed by aspartate kinase: lysC (SAMEA4412678_0236).
2. 4-Phospho-L-aspartate => L-Aspartate 4-semialdehyde. L-Aspartate 4-semialdehyde + Orthophosphate + NADP+ <=> 4-Phospho-L-aspartate + NADPH + H+ (R02291, EC 1.2.1.11). Catalysed by aspartate-semialdehyde dehydrogenase: asd (SAMEA4412678_1895).
3. L-Aspartate 4-semialdehyde <=> L-Homoserine. L-Homoserine + NAD+ <=> L-Aspartate 4-semialdehyde + NADH + H+ (R01773, EC 1.1.1.3). Catalysed by homoserine dehydrogenase: hom (SAMEA4412678_0029). Alternatively: L-Homoserine + NADP+ <=> L-Aspartate 4-semialdehyde + NADPH + H+ (R01775, EC 1.1.1.3). Catalysed by homoserine dehydrogenase: hom.
4. L-Homoserine <=> O-Succinyl-L-homoserine. Succinyl-CoA + L-Homoserine <=> CoA + O-Succinyl-L-homoserine (R01777, EC 2.3.1.46). Catalysed by homoserine O-acetyltransferase/O-succinyltransferase: metX (SAMEA4412678_1492).
5. O-Succinyl-L-homoserine => L-Cystathionine. Reaction R03260. No gene is listed for this step.
6. From the product of step 3: L-Homoserine => O-Phospho-L-homoserine. Reaction R01771. No gene is listed for this step.
7. O-Phospho-L-homoserine => L-Cystathionine. Reaction R13363. No gene is listed for this step.
8. L-Cystathionine => L-Homocysteine. L-Cystathionine + H2O <=> L-Homocysteine + Ammonia + Pyruvate (R01286, EC 4.4.1.13). Catalysed by cysteine-S-conjugate beta-lyase: metC (SAMEA4412678_2084).
9. L-Homocysteine => L-Methionine. 5-Methyltetrahydropteroyltri-L-glutamate + L-Homocysteine <=> Tetrahydropteroyltri-L-glutamate + L-Methionine (R04405, EC 2.1.1.14). Catalysed by 5-methyltetrahydropteroyltriglutamate--homocysteine methyltransferase: metE (SAMEA4412678_0559).

[Reaction sequence 3 (genes listed for only part of it)]
1. L-Methionine => S-Adenosyl-L-methionine. Orthophosphate + Diphosphate + S-Adenosyl-L-methionine <=> ATP + L-Methionine + H2O (R00177, EC 2.5.1.6). Catalysed by S-adenosylmethionine synthetase: metK (SAMEA4412678_0584).
2. S-Adenosyl-L-methionine => S-Adenosyl-L-homocysteine. Reaction R10404. No gene is listed for this step.
3. S-Adenosyl-L-homocysteine => S-Ribosyl-L-homocysteine. S-Adenosyl-L-homocysteine + H2O <=> S-Ribosyl-L-homocysteine + Adenine (R00194, EC 3.2.2.9). Catalysed by adenosylhomocysteine nucleosidase: mtnN (SAMEA4412678_0033).
4. S-Ribosyl-L-homocysteine => L-Homocysteine. S-Ribosyl-L-homocysteine <=> (S)-4,5-Dihydroxypentane-2,3-dione + L-Homocysteine (R01291, EC 4.4.1.21). Catalysed by S-ribosylhomocysteine lyase: luxS (SAMEA4412678_0707).
5. L-Homocysteine => L-Cystathionine. Reaction R10305. No gene is listed for this step.
6. L-Cystathionine <=> L-Cysteine. Reaction R01001. No gene is listed for this step.

[Further reactions]
- S-Adenosyl-L-methionine => S-Adenosylmethioninamine. S-Adenosyl-L-methionine + H+ <=> S-Adenosylmethioninamine + CO2 (R00178, EC 4.1.1.50). Catalysed by S-adenosylmethionine decarboxylase: speH (SAMEA4412678_1165).
- S-Adenosylmethioninamine => 5'-Methylthioadenosine. S-Adenosylmethioninamine + Putrescine <=> 5'-Methylthioadenosine + Spermidine (R01920, EC 2.5.1.16). Catalysed by spermidine synthase: speE_2 (SAMEA4412678_1327), speE_1 (SAMEA4412678_1171).
- 5'-Methylthioadenosine => 5-Methylthio-D-ribose. 5'-Methylthioadenosine + H2O <=> Adenine + 5-Methylthio-D-ribose (R01401, EC 3.2.2.9). Catalysed by adenosylhomocysteine nucleosidase: mtnN.
- 5'-Methylthioadenosine => S-Methyl-5-thio-D-ribose 1-phosphate. 5'-Methylthioadenosine + Orthophosphate <=> Adenine + S-Methyl-5-thio-D-ribose 1-phosphate (R01402, EC 2.4.2.28). Catalysed by purine-nucleoside/S-methyl-5'-thioadenosine phosphorylase / adenosine deaminase: yfiH (SAMEA4412678_1983).
- 4-Methylthio-2-oxobutanoic acid => L-Methionine. 4-Methylthio-2-oxobutanoic acid + L-Glutamate <=> L-Methionine + 2-Oxoglutarate (R07396, EC 2.6.1.57). Catalysed by aromatic-amino-acid transaminase: tyrB (SAMEA4412678_1631).
- L-Homoserine => O-Acetyl-L-homoserine. Acetyl-CoA + L-Homoserine <=> CoA + O-Acetyl-L-homoserine (R01776, EC 2.3.1.31). Catalysed by homoserine O-acetyltransferase/O-succinyltransferase: metX.
- 2-Oxobutanoate <=> (S)-2-Aminobutanoate. (S)-2-Aminobutanoate + 2-Oxoglutarate <=> 2-Oxobutanoate + L-Glutamate (R10991, EC 2.6.1.42). Catalysed by branched-chain amino acid aminotransferase: ilvK (SAMEA4412678_2147).
- (S)-2-Aminobutanoate => gamma-L-Glutamyl-L-2-aminobutyrate. ATP + L-Glutamate + (S)-2-Aminobutanoate <=> ADP + Orthophosphate + gamma-L-Glutamyl-L-2-aminobutyrate (R10993, EC 6.3.2.2). Catalysed by glutamate---cysteine ligase: SAMEA4412678_0496.
- gamma-L-Glutamyl-L-2-aminobutyrate => Ophthalmate. ATP + gamma-L-Glutamyl-L-2-aminobutyrate + Glycine <=> ADP + Orthophosphate + Ophthalmate (R10994, EC 6.3.2.3). Catalysed by glutathione synthase: gshB (SAMEA4412678_0316).
- O-Succinyl-L-homoserine => L-Homocysteine. O-Succinyl-L-homoserine + Hydrogen sulfide <=> L-Homocysteine + Succinate (R01288, EC 2.5.1.-). Catalysed by O-succinylhomoserine sulfhydrylase: metZ (SAMEA4412678_1321).
- L-Cysteine <=> Pyruvate. L-Cysteine + H2O <=> Hydrogen sulfide + Pyruvate + Ammonia (R00782, EC 4.4.1.13). Catalysed by cysteine-S-conjugate beta-lyase: metC.
- L-Cysteine <=> D-Cysteine (R00903, EC 5.1.1.10). Catalysed by amino-acid racemase: ygeA_2 (SAMEA4412678_1968).
- L-Cystine => Thiocysteine. L-Cystine + H2O <=> Pyruvate + Ammonia + Thiocysteine (R02408, EC 4.4.1.13). Catalysed by cysteine-S-conjugate beta-lyase: metC.
- L-Serine => Dehydroalanine. L-Serine <=> Dehydroalanine + H2O (R00590, EC 4.3.1.17). Catalysed by L-serine dehydratase: sdaA_1 (SAMEA4412678_0339), sdaA_2 (SAMEA4412678_0696).
- O-Phospho-L-serine <=> 3-Phosphonooxypyruvate. O-Phospho-L-serine + 2-Oxoglutarate <=> 3-Phosphonooxypyruvate + L-Glutamate (R04173, EC 2.6.1.52). Catalysed by phosphoserine aminotransferase: serC (SAMEA4412678_1675).
- O-Phospho-L-serine => L-Cysteine. O-Phospho-L-serine + Hydrogen sulfide <=> L-Cysteine + Orthophosphate (R07274, EC 2.5.1.47). Catalysed by cysteine synthase: cysK.
- (2R)-3-Sulfolactate <=> 3-Sulfopyruvate. (2R)-3-Sulfolactate + NAD+ <=> 3-Sulfopyruvate + NADH + H+ (R07136, EC 1.1.1.37). Catalysed by malate dehydrogenase: mdh (SAMEA4412678_2119).

Name of this pathway: Cysteine and methionine metabolism - Eikenella corrodens
KEGG pathway ecor00270
Class: Metabolism > Amino acid metabolism

[Modules complete in this genome]
- Cysteine biosynthesis, serine => cysteine (M00021)
